IMP biosynthesis via de novo pathway in Extensimonas vulgaris

Class: Purine metabolism. Proteins placed by automatic annotation (unreviewed entries).

Sub-pathway: IMP from 5-formamido-1-(5-phospho-D-ribosyl)imidazole-4-carboxamide
Step 1 of 1: IMP cyclohydrolase (EC 3.5.4.10); phosphoribosylaminoimidazolecarboxamide formyltransferase (EC 2.1.2.3). Genes: purH (DFR45_106130, A0A369AIQ6)
  IMP + H2O = 5-formamido-1-(5-phospho-D-ribosyl)imidazole-4-carboxamide [RHEA:18445]
  (6R)-10-formyltetrahydrofolate + 5-amino-1-(5-phospho-beta-D-ribosyl)imidazole-4-carboxamide = 5-formamido-1-(5-phospho-D-ribosyl)imidazole-4-carboxamide + (6S)-5,6,7,8-tetrahydrofolate [RHEA:22192]

Sub-pathway: N(1)-(5-phospho-D-ribosyl)glycinamide from 5-phospho-alpha-D-ribose 1-diphosphate
Step 1 of 2: amidophosphoribosyltransferase (EC 2.4.2.14). Genes: purF (DFR45_101135, A0A369ATD0)
  5-phospho-beta-D-ribosylamine + L-glutamate + diphosphate = 5-phospho-alpha-D-ribose 1-diphosphate + L-glutamine + H2O [RHEA:14905]
Step 2 of 2: phosphoribosylamine--glycine ligase (EC 6.3.4.13). Genes: purD (DFR45_10933, A0A369ALD3)
  5-phospho-beta-D-ribosylamine + glycine + ATP = N(1)-(5-phospho-beta-D-ribosyl)glycinamide + ADP + phosphate + H(+) [RHEA:17453]

Sub-pathway: N(2)-formyl-N(1)-(5-phospho-D-ribosyl)glycinamide from N(1)-(5-phospho-D-ribosyl)glycinamide (10-formyl THF route)
Step 1 of 1: phosphoribosylglycinamide formyltransferase 1 (EC 2.1.2.2). Genes: purN (DFR45_10769, A0A369AHY4)
  N(1)-(5-phospho-beta-D-ribosyl)glycinamide + (6R)-10-formyltetrahydrofolate = N(2)-formyl-N(1)-(5-phospho-beta-D-ribosyl)glycinamide + (6S)-5,6,7,8-tetrahydrofolate + H(+) [RHEA:15053]

Sub-pathway: N(2)-formyl-N(1)-(5-phospho-D-ribosyl)glycinamide from N(1)-(5-phospho-D-ribosyl)glycinamide (formate route)
Step 1 of 1: phosphoribosylglycinamide formyltransferase 2 (EC 6.3.1.21). Genes: purT (DFR45_101297, A0A369ATU9)
  N(1)-(5-phospho-beta-D-ribosyl)glycinamide + formate + ATP = N(2)-formyl-N(1)-(5-phospho-beta-D-ribosyl)glycinamide + ADP + phosphate + H(+) [RHEA:24829]

Sub-pathway: 5-amino-1-(5-phospho-D-ribosyl)imidazole from N(2)-formyl-N(1)-(5-phospho-D-ribosyl)glycinamide
Step 1 of 2: phosphoribosylformylglycinamidine synthase (EC 6.3.5.3). Genes: purL (DFR45_10496, A0A369AN74)
  N(2)-formyl-N(1)-(5-phospho-beta-D-ribosyl)glycinamide + L-glutamine + ATP + H2O = 2-formamido-N(1)-(5-O-phospho-beta-D-ribosyl)acetamidine + L-glutamate + ADP + phosphate + H(+) [RHEA:17129]
Step 2 of 2: phosphoribosylformylglycinamidine cyclo-ligase (EC 6.3.3.1). Genes: purM (DFR45_104161, A0A369AQR5)
  2-formamido-N(1)-(5-O-phospho-beta-D-ribosyl)acetamidine + ATP = 5-amino-1-(5-phospho-beta-D-ribosyl)imidazole + ADP + phosphate + H(+) [RHEA:23032]

Sub-pathway: 5-amino-1-(5-phospho-D-ribosyl)imidazole-4-carboxylate from 5-amino-1-(5-phospho-D-ribosyl)imidazole (N5-CAIR route)
Step 1 of 2: 5-(carboxyamino)imidazole ribonucleotide synthase (EC 6.3.4.18). Genes: purK (DFR45_102211, A0A369AN51)
  5-amino-1-(5-phospho-beta-D-ribosyl)imidazole + hydrogencarbonate + ATP = 5-carboxyamino-1-(5-phospho-D-ribosyl)imidazole + ADP + phosphate + 2 H(+) [RHEA:19317]
Step 2 of 2: 5-(carboxyamino)imidazole ribonucleotide mutase (EC 5.4.99.18). Genes: purE (DFR45_102212, A0A369AN52)
  5-carboxyamino-1-(5-phospho-D-ribosyl)imidazole + H(+) = 5-amino-1-(5-phospho-D-ribosyl)imidazole-4-carboxylate [RHEA:13193]

Sub-pathway: 5-amino-1-(5-phospho-D-ribosyl)imidazole-4-carboxamide from 5-amino-1-(5-phospho-D-ribosyl)imidazole-4-carboxylate
Step 1 of 2: phosphoribosylaminoimidazolesuccinocarboxamide synthase (EC 6.3.2.6). Genes: purC (DFR45_102344, A0A369ANH6)
  5-amino-1-(5-phospho-D-ribosyl)imidazole-4-carboxylate + L-aspartate + ATP = (2S)-2-[5-amino-1-(5-phospho-beta-D-ribosyl)imidazole-4-carboxamido]succinate + ADP + phosphate + 2 H(+) [RHEA:22628]
Step 2 of 2: adenylosuccinate lyase (EC 4.3.2.2). Genes: DFR45_11018 (A0A369AIE6)
  N(6)-(1,2-dicarboxyethyl)-AMP = fumarate + AMP [RHEA:16853]
  (2S)-2-[5-amino-1-(5-phospho-beta-D-ribosyl)imidazole-4-carboxamido]succinate = 5-amino-1-(5-phospho-beta-D-ribosyl)imidazole-4-carboxamide + fumarate [RHEA:23920]

Sub-pathway: formate from 10-formyl-5,6,7,8-tetrahydrofolate
Step 1 of 1: formyltetrahydrofolate deformylase (EC 3.5.1.10). Genes: purU (DFR45_102201, A0A369AN41)
  (6R)-10-formyltetrahydrofolate + H2O = (6S)-5,6,7,8-tetrahydrofolate + formate + H(+) [RHEA:19833]
